EMBL GEMs Clostridium citroniae WAL 17108: Nucleotide Metabolism
Organism: Clostridium citroniae WAL 17108
4 reactions and 4 genes.
The model file names no subsystems; reactions are grouped by the subsystem or pathway that their identifiers have in BiGG, VMH, KEGG or MetaCyc, so a group may be only a fragment of its pathway.

- AMP + Inorganic triphosphate <-> ADP + Diphosphate in the cytosol. Adenylate kinase (Inorganic triphosphate) (EC 2.7.4.3), encoded by ABID13_RS11215.
- CMP + H+ + H2O -> Ammonium + UMP in the cytosol. CMP deaminase (EC 3.5.4.12), encoded by ABID13_RS00560.
- ATP + Ammonium + UTP -> ADP + CTP + 2 H+ + Phosphate in the cytosol. CTP synthase  NH3 (EC 6.3.4.2), encoded by pyrG.
- H+ + H2O + 5-Methylcytosine <-> Ammonium + Thymine in the cytosol. 5-Methylcytosine aminohydrolase (EC 3.5.4.1), encoded by WP_082197816.1.

Genes: ABID13_RS11215, ABID13_RS00560, pyrG, WP_082197816.1